# Citrate cycle (TCA cycle) - Mariniblastus fucicola
KEGG pathway mff00020
Organism: Mariniblastus fucicola (Prokaryotes > Bacteria > Planctomycetota > Mariniblastus)
Derived from the reference map by orthology, which does not show that the pathway is active here.
Class: Metabolism > Carbohydrate metabolism

The citrate cycle (TCA cycle, Krebs cycle) is an important aerobic pathway for the final steps of the oxidation of carbohydrates and fatty acids. The cycle starts with acetyl-CoA, the activated form of acetate, derived from glycolysis and pyruvate oxidation for carbohydrates and from beta oxidation of fatty acids. The two-carbon acetyl group in acetyl-CoA is transferred to the four-carbon compound of oxaloacetate to form the six-carbon compound of citrate. In a series of reactions two carbons in citrate are oxidized to CO2 and the reaction pathway supplies NADH for use in the oxidative phosphorylation and other metabolic processes. The pathway also supplies important precursor metabolites including 2-oxoglutarate. At the end of the cycle the remaining four-carbon part is transformed back to oxaloacetate. According to the genome sequence data, many organisms seem to lack genes for the full cycle, but contain genes for specific segments.

## Citrate cycle (TCA cycle, Krebs cycle) (module M00009, complete in this genome)
Step 1: Acetyl-CoA + Oxaloacetate <=> Citrate. Citrate + CoA <=> Acetyl-CoA + H2O + Oxaloacetate (R00351, EC 2.3.3.1). Catalysed by citrate synthase: gltA2 (MFFC18_31680).
Step 2: Citrate <=> Isocitrate. Citrate <=> cis-Aconitate + H2O (R01325, EC 4.2.1.3). Catalysed by aconitate hydratase: acn (MFFC18_25360). Then: Isocitrate <=> cis-Aconitate + H2O (R01900, EC 4.2.1.3). Catalysed by aconitate hydratase: acn. Alternatively: Citrate <=> Isocitrate (R01324, EC 4.2.1.3). Catalysed by aconitate hydratase: acn.
Step 3: Isocitrate => 2-Oxoglutarate. Isocitrate + NADP+ <=> Oxalosuccinate + NADPH + H+ (R01899, EC 1.1.1.42). Catalysed by isocitrate dehydrogenase: icd (MFFC18_51230). Then: Oxalosuccinate <=> 2-Oxoglutarate + CO2 (R00268, EC 1.1.1.42). Catalysed by isocitrate dehydrogenase: icd. Alternatively: Isocitrate + NADP+ <=> 2-Oxoglutarate + CO2 + NADPH + H+ (R00267, EC 1.1.1.42). Catalysed by isocitrate dehydrogenase: icd.
Step 4: 2-Oxoglutarate + Enzyme N6-(lipoyl)lysine => [Dihydrolipoyllysine-residue succinyltransferase] S-succinyldihydrolipoyllysine. 2-Oxoglutarate + Thiamin diphosphate <=> 3-Carboxy-1-hydroxypropyl-ThPP + CO2 (R00621, EC 1.2.4.2). Catalysed by 2-oxoglutarate dehydrogenase E1 component: sucA (MFFC18_16420). Then: 3-Carboxy-1-hydroxypropyl-ThPP + Enzyme N6-(lipoyl)lysine <=> [Dihydrolipoyllysine-residue succinyltransferase] S-succinyldihydrolipoyllysine + Thiamin diphosphate (R03316, EC 1.2.4.2). Catalysed by 2-oxoglutarate dehydrogenase E1 component: sucA. Alternatively: 2-Oxoglutarate + Enzyme N6-(lipoyl)lysine <=> [Dihydrolipoyllysine-residue succinyltransferase] S-succinyldihydrolipoyllysine + CO2 (R01700, EC 1.2.4.2). Catalysed by 2-oxoglutarate dehydrogenase E1 component: sucA.
Step 5: [Dihydrolipoyllysine-residue succinyltransferase] S-succinyldihydrolipoyllysine <=> Succinyl-CoA + Enzyme N6-(dihydrolipoyl)lysine. Succinyl-CoA + Enzyme N6-(dihydrolipoyl)lysine <=> CoA + [Dihydrolipoyllysine-residue succinyltransferase] S-succinyldihydrolipoyllysine (R02570, EC 2.3.1.61). Catalysed by 2-oxoglutarate dehydrogenase E2 component (dihydrolipoamide succinyltransferase): sucB (MFFC18_16410).
Step 6: Enzyme N6-(dihydrolipoyl)lysine <=> Enzyme N6-(lipoyl)lysine. Enzyme N6-(dihydrolipoyl)lysine + NAD+ <=> Enzyme N6-(lipoyl)lysine + NADH + H+ (R07618, EC 1.8.1.4). Catalysed by dihydrolipoyl dehydrogenase: lpdA (MFFC18_10780), lpd (MFFC18_16400).
* Alternative to steps 4-5: 2-Oxoglutarate <=> Succinyl-CoA. 2 Reduced ferredoxin + Succinyl-CoA + CO2 + 2 H+ <=> 2 Oxidized ferredoxin + 2-Oxoglutarate + CoA (R01197, EC 1.2.7.11, 1.2.7.3). Catalysed by 2-oxoglutarate/2-oxoacid ferredoxin oxidoreductase subunit alpha: korA (MFFC18_36060); 2-oxoglutarate/2-oxoacid ferredoxin oxidoreductase subunit beta: korB (MFFC18_36070).
Step 7: Succinyl-CoA <=> Succinate. ATP + Succinate + CoA <=> ADP + Orthophosphate + Succinyl-CoA (R00405, EC 6.2.1.5). Catalysed by succinyl-CoA synthetase alpha subunit: sucD (MFFC18_11470); succinyl-CoA synthetase beta subunit: sucC (MFFC18_11480).
Step 8: Succinate <=> Fumarate. Quinone + Succinate <=> Hydroquinone + Fumarate (R02164, EC 1.3.5.1). Catalysed by succinate dehydrogenase flavoprotein subunit: frdA (MFFC18_07290); succinate dehydrogenase iron-sulfur subunit: frdB (MFFC18_07280); succinate dehydrogenase cytochrome b subunit: MFFC18_07300.
Step 9: Fumarate <=> (S)-Malate. (S)-Malate <=> Fumarate + H2O (R01082, EC 4.2.1.2). Catalysed by fumarate hydratase, class II: fumC (MFFC18_13770).
Step 10: (S)-Malate <=> Oxaloacetate. (S)-Malate + NAD+ <=> Oxaloacetate + NADH + H+ (R00342, EC 1.1.1.37). Catalysed by malate dehydrogenase: mdh (MFFC18_44480).

## Pyruvate oxidation, pyruvate => acetyl-CoA (module M00307, complete in this genome)
Step 1: Pyruvate + Thiamin diphosphate => 2-(alpha-Hydroxyethyl)thiamine diphosphate. Pyruvate + Thiamin diphosphate <=> 2-(alpha-Hydroxyethyl)thiamine diphosphate + CO2 (R00014, EC 1.2.4.1). Catalysed by pyruvate dehydrogenase E1 component: aceE (MFFC18_29490).
Step 2: 2-(alpha-Hydroxyethyl)thiamine diphosphate + Enzyme N6-(lipoyl)lysine <=> [Dihydrolipoyllysine-residue acetyltransferase] S-acetyldihydrolipoyllysine + Thiamin diphosphate (R03270, EC 1.2.4.1). Catalysed by pyruvate dehydrogenase E1 component: aceE.
Step 3: [Dihydrolipoyllysine-residue acetyltransferase] S-acetyldihydrolipoyllysine <=> Acetyl-CoA + Enzyme N6-(dihydrolipoyl)lysine. Acetyl-CoA + Enzyme N6-(dihydrolipoyl)lysine <=> CoA + [Dihydrolipoyllysine-residue acetyltransferase] S-acetyldihydrolipoyllysine (R02569, EC 2.3.1.12). Catalysed by pyruvate dehydrogenase E2 component (dihydrolipoyllysine-residue acetyltransferase): pdhC_2 (MFFC18_29500).
* Alternative to steps 1-3: Pyruvate => Acetyl-CoA. Pyruvate + CoA + NAD+ <=> Acetyl-CoA + CO2 + NADH + H+ (R00209, EC 1.2.1.104). Catalysed by pyruvate dehydrogenase E1 component: aceE; dihydrolipoyl dehydrogenase: lpdA, lpd; pyruvate dehydrogenase E2 component (dihydrolipoyllysine-residue acetyltransferase): pdhC_2. Alternatively: 2 Reduced ferredoxin + Acetyl-CoA + CO2 + 2 H+ <=> 2 Oxidized ferredoxin + Pyruvate + CoA (R01196, EC 1.2.7.11). Catalysed by 2-oxoglutarate/2-oxoacid ferredoxin oxidoreductase subunit alpha: korA; 2-oxoglutarate/2-oxoacid ferredoxin oxidoreductase subunit beta: korB.
Step 4: Enzyme N6-(dihydrolipoyl)lysine <=> Enzyme N6-(lipoyl)lysine. Reaction R07618 (lpdA, lpd), as in step 6 of module M00009.

## Further reactions
* Oxaloacetate => Phosphoenolpyruvate. ATP + Oxaloacetate <=> ADP + Phosphoenolpyruvate + CO2 (R00341, EC 4.1.1.49). Catalysed by phosphoenolpyruvate carboxykinase (ATP): pckA (MFFC18_12020).

## Compounds on the reference map, across all species
Pyruvate; Acetyl-CoA; 2-Oxoglutarate; Oxaloacetate; Succinate; Thiamin diphosphate; Phosphoenolpyruvate; Succinyl-CoA; Fumarate; (S)-Malate; Citrate; Isocitrate; cis-Aconitate; 2-(alpha-Hydroxyethyl)thiamine diphosphate; Oxalosuccinate; 3-Carboxy-1-hydroxypropyl-ThPP; Enzyme N6-(lipoyl)lysine; Enzyme N6-(dihydrolipoyl)lysine; [Dihydrolipoyllysine-residue succinyltransferase] S-succinyldihydrolipoyllysine; [Dihydrolipoyllysine-residue acetyltransferase] S-acetyldihydrolipoyllysine

## Modules complete in this genome
* Citrate cycle, first carbon oxidation, oxaloacetate => 2-oxoglutarate (M00010)
* Citrate cycle, second carbon oxidation, 2-oxoglutarate => oxaloacetate (M00011)
* Citrate cycle (TCA cycle, Krebs cycle) (M00009)
* Pyruvate oxidation, pyruvate => acetyl-CoA (M00307)

## Related pathways
* Glycolysis / Gluconeogenesis; Ascorbate and aldarate metabolism; Fatty acid biosynthesis; Fatty acid degradation; Oxidative phosphorylation; Arginine biosynthesis; Alanine, aspartate and glutamate metabolism; Valine, leucine and isoleucine degradation; Tyrosine metabolism; D-Amino acid metabolism; Glyoxylate and dicarboxylate metabolism
